Cell cycle organisation > organelle division > plastid division > plastid-nucleoid partitioning factor (YLMG1)
Zostera marina, MapMan bin assignment (PLAZA 5.0)

Identifier: 13.6.1.6
Parent bin: Cell cycle organisation > organelle division > plastid division

Genes assigned to this bin (1):
- Zosma04g01080
